Organism: Cucumis sativus L.
Source: MapMan bin assignment (PLAZA 5.0)

Genes assigned to this bin (1):
- CsaV3_5G030350

MapMan bin: Protein modification > targeting peptide maturation > endomembrane system > SPC endoplasmic signal peptidase complex > component SPCs1
Identifier: 18.11.1.1.2
Parent bin: Protein modification > targeting peptide maturation > endomembrane system > SPC endoplasmic signal peptidase complex
